Glycogen metabolism in Patagioenas fasciata monilis

Class: Glycan biosynthesis. Proteins placed by automatic annotation (unreviewed entries).

Other members. Genes: PHKA2 (AV530_012636, A0A1V4JC78), PHKB (AV530_007007, A0A1V4JQ05), PHKA1 (AV530_010086, A0A1V4KCI1)
